Basal transcription factors - Penicillium oxalicum
KEGG pathway pou03022
Organism: Penicillium oxalicum (Eukaryotes > Fungi > Ascomycetes > Eurotiomycetes)
Projected from a reference pathway through KEGG orthologs, so not all of it need apply to this organism.
Only part of this genome's gene assignments is listed here.
Class: Genetic Information Processing > Transcription

## Genes
- POX_h09600: Serine/threonine-protein kinase [K02202; EC 2.7.11.22, 2.7.11.23]
- POX_a00472: hypothetical protein [K03135]
- POX_g09185: hypothetical protein [K03138]
- POX_a01391: General transcription and DNA repair factor IIH subunit tcf-29 [K03141]
- POX_a00867: General transcription and DNA repair factor IIH subunit ssl1 [K03142]
- POX_d05260: General transcription factor IIH subunit 3 [K03143]
- POX_b02205: General transcription and DNA repair factor IIH subunit TFB2 [K03144]
- POX_a00289: hypothetical protein [K06634]
- POX_b02432: hypothetical protein [K10842]
- POX_a00508: General transcription and DNA repair factor IIH helicase subunit XPB [K10843; EC 5.6.2.4]
- POX_c03710: General transcription and DNA repair factor IIH helicase subunit XPD [K10844; EC 5.6.2.3]
- POX_g08548: General transcription and DNA repair factor IIH subunit tfb5 [K10845]
- POX_h09697: hypothetical protein [K14650]
- POX_a00979: putative transcription initiation factor TFIID [K23358; EC 2.3.1.48]
